Complex: Predicted complex ACP2-C2orf72-CERK-DTWD1 and others
Organism: Homo sapiens
Complex Portal accession: CPX-22641

Components:
C2orf72 (Uncharacterized protein C2orf72, UniProt A6NCS6)
INPP4B (Inositol polyphosphate 4-phosphatase type II, UniProt O15327)
SLC31A1 (High affinity copper uptake protein 1, UniProt O15431)
SLC31A2 (Protein SLC31A2, UniProt O15432)
ACP2 (Lysosomal acid phosphatase, UniProt P11117)
MEAK7 (MTOR-associated protein MEAK7, UniProt Q6P9B6)
TMEM151A (Transmembrane protein 151A, UniProt Q8N4L1)
DTWD1 (tRNA-uridine aminocarboxypropyltransferase 1, UniProt Q8N5C7)
CERK (Ceramide kinase, UniProt Q8TCT0)
EXD2 (Exonuclease 3'-5' domain-containing protein 2, UniProt Q9NVH0)

hu.MAP: huMAP3_01185.1
Evidence: machine learning method evidence used in automatic assertion (ECO:0008004)